Pathway: Sulfur relay system - Companilactobacillus farciminis
KEGG pathway lfm04122
Organism: Companilactobacillus farciminis (Prokaryotes > Bacteria > Bacilli > Companilactobacillus)
The steps and any description are KEGG's general ones. This genome's genes are matched to them by orthology.
Class: Genetic Information Processing > Folding, sorting and degradation

[Interactions and regulation (reference wiring, genes placed by orthology)]
  LF20184_07810 [iscS]/LF20184_07965 [iscS] activates LF20184_07960 [thiI].

[Genes]
  LF20184_07810: cysteine desulfurase NifS [K04487; EC 2.8.1.7]
  LF20184_07965: aminotransferase V [K04487; EC 2.8.1.7]
  LF20184_07800: tRNA 2-thiouridine(34) synthase MnmA [K00566; EC 2.8.1.13]
  LF20184_07960: tRNA 4-thiouridine(8) synthase ThiI [K03151; EC 2.8.1.4]
